Entner-Doudoroff pathway in Aquincola tertiaricarbonis RN12

Genome GCF_023573145.1 (Betaproteobacteria); 1 of 1 orthologous groups present.

- Eda, 2-keto-3-deoxy-6-phosphogluconate aldolase (COG0800; EC 4.1.2.14): MW290_RS08990 (WP_250194333.1, 208 aa), MW290_RS11135 (WP_250194725.1, 221 aa)
